Fatty Acid Metabolism in Tolypothrix bouteillei VB521301
Subsystem of EMBL GEMs Tolypothrix bouteillei VB521301, a genome-scale metabolic model of Tolypothrix bouteillei VB521301. It holds 3 reactions.
The model file names no subsystems; reactions are grouped by the subsystem or pathway that their identifiers have in BiGG, VMH, KEGG or MetaCyc, so a group may be only a fragment of its pathway.

1. PLIPA1E160, EC 3.1.1.32
   H2O + Phosphatidylethanolamine (dihexadecanoyl, n-C16:0) → 2-Acyl-sn-glycero-3-phosphoethanolamine (n-C16:0) + H+ + Hexadecanoate (n-C16:0)  (cytosol)

2. PLIPA1E180, EC 3.1.1.32
   H2O + Phosphatidylethanolamine (dioctadecanoyl, n-C18:0) → 2-Acyl-sn-glycero-3-phosphoethanolamine (n-C18:0) + H+ + Octadecanoate (n-C18:0)  (cytosol)

3. FAS200
   3 H+ + Malonyl-CoA + 2 Nicotinamide adenine dinucleotide phosphate - reduced + Octadecanoate (n-C18:0) → CO2 + Coenzyme A + H2O + 2 Nicotinamide adenine dinucleotide phosphate + Arachidic acid  (cytosol)